Organism: Spirosoma terrae. Proteins placed by automatic annotation (unreviewed entries).

Other members. Genes: GK108_21040 (A0A6L9LET3)

Pathway: UDP-alpha-D-xylose biosynthesis (nucleotide-sugar biosynthesis) in Spirosoma terrae.
